Lipoprotein biosynthesis (signal peptide cleavage) in Lichenibacterium minor

Class: Protein modification. Proteins placed by automatic annotation (unreviewed entries).

Other members. Genes: lspA (D3273_01795, A0A4Q2UBV3)
